Gluconeogenesis in Haploplasma axanthum

Class: Carbohydrate biosynthesis. Proteins placed by automatic annotation (unreviewed entries).

Member: glucose-6-phosphate isomerase (EC 5.3.1.9). Genes: pgi (NCTC10138_01550, A0A449BFF9)
  alpha-D-glucose 6-phosphate = beta-D-fructose 6-phosphate [RHEA:11816]
Member: triose-phosphate isomerase (EC 5.3.1.1). Genes: tpiA (NCTC10138_00709, A0A449BDF8)
  D-glyceraldehyde 3-phosphate = dihydroxyacetone phosphate [RHEA:18585]
